Treponema phagedenis KS-1
=========================

Carbohydrate-active enzymes of this genome, by CAZy family (locus or protein name [GenBank protein]).
Taxonomy ID: 162
Lineage: cellular organisms; Bacteria; Pseudomonadati; Spirochaetota; Spirochaetia; Spirochaetales; Treponemataceae; Treponema
Glycoside Hydrolases (GH) in 33 proteins; GlycosylTransferases (GT) in 17 proteins; Carbohydrate Esterases (CE) in 1 proteins; Carbohydrate-Binding Modules (CBM) in 8 proteins

GH1 (1): HW453_04560 [QLC58155.1]
GH2 (2): HW453_12050 (UidA) [QLC59448.1]; HW453_13005 [QLC59617.1]
GH3 (3): HW453_14400 [QLC59858.1]; HW453_04645 [QLC58170.1]; HW453_12040 [QLC59446.1]
GH4 (2): HW453_12475 [QLC59527.1]; HW453_12810 [QLC59586.1]
GH13 (1): HW453_02720 [QLC57843.1]
GH18 (1): HW453_13555 [QLC59718.1]
GH20 (3): HW453_16045 [QLC60117.1]; HW453_04780 [QLC58194.1]; HW453_00595 [QLC57481.1]
GH23 (3): HW453_08185 [QLC58787.1]; HW453_03550 [QLC57980.1]; HW453_04805 [QLC58199.1]
GH29 (2): HW453_13550 [QLC59717.1]; HW453_05310 [QLC58291.1]
GH33 (1): HW453_09735 [QLC59043.1]
GH35 (1): HW453_14970 [QLC59949.1]
GH38 (1): HW453_10785 [QLC59222.1]
GH57 (2): HW453_08455 [QLC58833.1]; HW453_13500 [QLC59707.1]
GH63 (1): HW453_03085 [QLC57902.1]
GH77 (2): HW453_00735 (MalQ) [QLC57506.1]; HW453_04490 [QLC58143.1]
GH95 (1): HW453_03585 [QLC57986.1]
GH123 (1): HW453_11195 [QLC59296.1]
GH130 (1): HW453_05180 [QLC58267.1]
GH170 (1): HW453_15480 [QLC60028.1]
GH171 (1): HW453_05060 [QLC58247.1]
GHnc (1): HW453_04590 [QLC60303.1]
GT4 (6): HW453_03745 [QLC60294.1]; HW453_15960 (fragment) [QLC60106.1]; HW453_15965 (fragment) [QLC60107.1]; HW453_15955 (fragment) [QLC60105.1]; HW453_07960 [QLC58745.1]; HW453_03760 [QLC58018.1]
GT5 (2): HW453_09405 [QLC58990.1]; HW453_09585 (GlgA) [QLC59020.1]
GT26 (1): HW453_12515 [QLC59534.1]
GT28 (2): HW453_07940 [QLC58741.1]; HW453_07715 (MurG) [QLC58702.1]
GT35 (1): HW453_13035 [QLC59622.1]
GT51 (2): HW453_00840 [QLC57526.1]; HW453_05440 (PbpC) [QLC58314.1]
GT56 (1): HW453_03730 [QLC58013.1]
GT119 (2): HW453_08065 (FtsW) [QLC58765.1]; HW453_09190 (RodA) [QLC58951.1]
CE9 (1): HW453_01200 (NagA) [QLC57588.1]
CBM48+GH13 (1): HW453_11935 (GlgX) [QLC59426.1]
CBM50 (3): HW453_00830 [QLC57524.1]; HW453_04810 [QLC58200.1]; HW453_13265 [QLC59663.1]
CBM50+CBM50 (3): HW453_13980 [QLC60432.1]; HW453_05385 [QLC58304.1]; HW453_05390 [QLC58305.1]
CBMnc (1): HW453_07055 [QLC58593.1]